One subsystem of Path2Models BMID000000141759, a genome-scale metabolic model of Dictyostelium discoideum AX4: 21 reactions and 21 genes.
The model assigns no subsystems; reactions are grouped by the KEGG pathway of their KEGG reaction, so a group may be only a fragment of its pathway. Arrows are two-way because the pipeline did not curate directions.

- glycerone phosphate ⇌ D-glyceraldehyde 3-phosphate in the intracellular. D-glyceraldehyde-3-phosphate aldose-ketose-isomerase (EC 5.3.1.1), encoded by tpiA [DDB_G0274471]. KEGG R01015.
- H(+) + H2O + D-glucopyranuronate ⇌ myo-inositol + dioxygen in the intracellular. myo-Inositol:oxygen oxidoreductase (EC 1.13.99.1), encoded by miox [DDB_G0290161]. KEGG R01184.
- H2O + 1D-myo-inositol 4-phosphate(2-) ⇌ myo-inositol + phosphate in the intracellular. 1D-myo-Inositol 4-phosphate phosphohydrolase (EC 3.1.3.25), encoded by impa1 [DDB_G0281239]. KEGG R01186.
- H2O + 1D-myo-inositol 3-phosphate(2-) ⇌ myo-inositol + phosphate in the intracellular. 1D-myo-Inositol 3-phosphate phosphohydrolase (EC 3.1.3.25), encoded by impa1 [DDB_G0281239]. KEGG R01187.
- H2O + 1D-myo-inositol 1-phosphate(2-) ⇌ myo-inositol + phosphate in the intracellular. 1D-myo-Inositol 1-phosphate phosphohydrolase (EC 3.1.3.25), encoded by impa1 [DDB_G0281239]. KEGG R01185.
- H(+) + CMP + a 1-phosphatidyl-1D-myo-inositol ⇌ myo-inositol + a CDP-diacylglycerol in the intracellular. CDP-diacylglycerol:myo-inositol 3-phosphatidyltransferase (EC 2.7.8.11), encoded by DDB_G0284857. KEGG R01802.
- H2O + 1-phosphatidyl-1D-myo-inositol 3,4,5-trisphosphate ⇌ 1-phosphatidyl-1D-myo-inositol 3,4-bisphosphate + phosphate in the intracellular. Phosphatidylinositol-3,4,5-trisphosphate 3-phosphohydrolase (EC 3.1.3.67, 3.1.3.86), encoded by pten [DDB_G0286557]. KEGG R04513, R09827.
- H2O + 1-phosphatidyl-1D-myo-inositol 3,4-bisphosphate ⇌ 1-phosphatidyl-1D-myo-inositol 4-phosphate + phosphate in the intracellular. Phosphatidyl-myo-inositol-4,5-bisphosphate 4-phosphohydrolase (EC 3.1.3.36, 3.1.3.64), encoded by Dd5P4 [DDB_G0267462] or DDB_G0267588 or PIPkinA [DDB_G0275635] or DDB_G0292190. KEGG R04404, R06875.
- H(+) + 1-phosphatidyl-1D-myo-inositol 4-phosphate + ADP ⇌ ATP + a 1-phosphatidyl-1D-myo-inositol in the intracellular. ATP:1-Phosphatidyl-1D-myo-inositol 4-phosphotransferase (EC 2.7.1.67), encoded by DDB_G0277537 or DDB_G0286479 or pikD [DDB_G0288485]. KEGG R03361.
- H(+) + 1-phosphatidyl-1D-myo-inositol 5-phosphate(3-) + ADP ⇌ ATP + a 1-phosphatidyl-1D-myo-inositol in the intracellular. ATP:1-phosphatidyl-1D-myo-inositol 3-phosphotransferase (EC 2.7.1.137), encoded by pikE [DDB_G0289601]. KEGG R03362.
- H2O + 1-phosphatidyl-1D-myo-inositol 5-phosphate(3-) ⇌ a 1-phosphatidyl-1D-myo-inositol + phosphate in the intracellular. 1-Phosphatidyl-1D-myo-inositol 3-phosphate 3-phosphohydrolase (EC 3.1.3.-, 3.1.3.64), encoded by pikE [DDB_G0289601]. KEGG R03363.
- H(+) + 1-phosphatidyl-1D-myo-inositol 3,4-bisphosphate + ADP ⇌ 1-phosphatidyl-1D-myo-inositol 4-phosphate + ATP in the intracellular. ATP:1-phosphatidyl-1D-myo-inositol-4-phosphate 5-phosphotransferase (EC 2.7.1.154, 2.7.1.68), encoded by DDB_G0267588 or PIPkinA [DDB_G0275635] or DDB_G0292190 or pikG [DDB_G0282625] or Dd5P4 [DDB_G0267462]. KEGG R03469, R05795.
- H2O + 1-phosphatidyl-1D-myo-inositol 3,4-bisphosphate ⇌ H(+) + 1D-myo-inositol 1,4,5-trisphosphate + 1,2-diacyl-sn-glycerol in the intracellular. 1-Phosphatidyl-1D-myo-inositol-4,5-bisphosphate inositoltrisphosphohydrolase (EC 3.1.4.11), encoded by plc [DDB_G0292736]. KEGG R03435.
- H(+) + ADP + 1-phosphatidyl-1D-myo-inositol 3,4,5-trisphosphate ⇌ 1-phosphatidyl-1D-myo-inositol 3,4-bisphosphate + ATP in the intracellular. ATP:1-phosphatidyl-1D-myo-inositol-4,5-bisphosphate 3-phosphotransferase (EC 2.7.1.153), encoded by pikC [DDB_G0275011] or pikA [DDB_G0278727]. KEGG R04545.
- H(+) + 1D-myo-inositol 1,3,4,5-tetrakisphosphate(8-) + ADP ⇌ ATP + 1D-myo-inositol 1,3,4-trisphosphate(6-) in the intracellular. ATP:1D-myo-inositol-1,3,4-trisphosphate 5-phosphotransferase (EC 2.7.1.134, 2.7.1.159), encoded by ITPK1 [DDB_G0269746]. KEGG R03428.
- H(+) + ADP + myo-inositol 1,3,4,6-tetrakisphosphate(8-) ⇌ ATP + 1D-myo-inositol 1,3,4-trisphosphate(6-) in the intracellular. ATP:1D-myo-inositol-1,3,4-trisphosphate 6-phosphotransferase (EC 2.7.1.127, 2.7.1.134, 2.7.1.159), encoded by ITPK1 [DDB_G0269746]. KEGG R03429.
- H(+) + ADP + myo-inositol 1,3,4,5,6-pentakisphosphate(10-) ⇌ 1D-myo-inositol 3,4,5,6-tetrakisphosphate(8-) + ATP in the intracellular. ATP:1D-myo-inositol-3,4,5,6-tetrakisphosphate 1-phosphotransferase (EC 2.7.1.134, 2.7.1.151), encoded by ITPK1 [DDB_G0269746]. KEGG R03479.
- beta-D-glucose 6-phosphate(2-) ⇌ 1D-myo-inositol 3-phosphate(2-) in the intracellular. 1D-myo-inositol-3-phosphate lyase (isomerizing) (EC 5.5.1.4), encoded by ino1 [DDB_G0285505]. KEGG R07324.
- H(+) + ADP + 1-phosphatidyl-1D-myo-inositol 3,5-bisphosphate ⇌ ATP + 1-phosphatidyl-1D-myo-inositol 5-phosphate(3-) in the intracellular. ATP:1-phosphatidyl-1D-myo-inositol-3-phosphate 5-phosphotransferase (EC 2.7.1.150), encoded by pip5k3 [DDB_G0279149]. KEGG R05802.
- CoA + 3-oxopropanoate + NAD(+) ⇌ NADH(2-) + CO(2) + acetyl-CoA(4-) in the intracellular. 3-Oxopropanoate:NAD+ oxidoreductase (decarboxylating, CoA-acetylating) (EC 1.2.1.-, 1.2.1.18, 1.2.1.27), encoded by mmsdh [DDB_G0289085]. KEGG R00705.
- CO(2) + acetyl-CoA(4-) + NADPH ⇌ CoA + 3-oxopropanoate + NADP(+) in the intracellular. 3-Oxopropanoate:NADP+ oxidoreductase (decarboxylating, CoA-acetylating) (EC 1.2.1.-, 1.2.1.18), encoded by mmsdh [DDB_G0289085]. KEGG R00706.

Subsystem: Inositol phosphate metabolism